Complex: Predicted complex FARP1-FGF4-SDC1
Organism: Homo sapiens
Complex Portal accession: CPX-11660

Components:
1. FGF4 (Fibroblast growth factor 4, UniProt P08620)
2. SDC1 (Syndecan-1, UniProt P18827)
3. FARP1 (FERM, ARHGEF and pleckstrin domain-containing protein 1, UniProt Q9Y4F1)

hu.MAP: huMAP3_06813.1
Evidence: machine learning method evidence used in automatic assertion (ECO:0008004)